Pathway: One carbon pool by folate - Oxalobacter formigenes
KEGG pathway ofo00670
Organism: Oxalobacter formigenes (Prokaryotes > Bacteria > Betaproteobacteria > Oxalobacter)
Projected from a reference pathway through KEGG orthologs, so not all of it need apply to this organism.
Class: Metabolism > Metabolism of cofactors and vitamins

C1-unit interconversion, prokaryotes (module M00140, complete in this genome)
1. Tetrahydrofolate <=> 5,10-Methylenetetrahydrofolate. 5,10-Methylenetetrahydrofolate + Glycine + H2O <=> Tetrahydrofolate + L-Serine (R00945, EC 2.1.2.1). Catalysed by glycine hydroxymethyltransferase: glyA (BRW83_0334).
2. 5,10-Methylenetetrahydrofolate <=> 5,10-Methenyltetrahydrofolate. 5,10-Methylenetetrahydrofolate + NADP+ <=> 5,10-Methenyltetrahydrofolate + NADPH (R01220, EC 1.5.1.5). Catalysed by methylenetetrahydrofolate dehydrogenase (NADP+) / methenyltetrahydrofolate cyclohydrolase: folD (BRW83_0479).
3. 5,10-Methenyltetrahydrofolate <=> 10-Formyltetrahydrofolate. 5,10-Methenyltetrahydrofolate + H2O <=> 10-Formyltetrahydrofolate + H+ (R01655, EC 3.5.4.9). Catalysed by methylenetetrahydrofolate dehydrogenase (NADP+) / methenyltetrahydrofolate cyclohydrolase: folD.
4. 10-Formyltetrahydrofolate <=> Tetrahydrofolate. Tetrahydrofolate + Formate + ATP <=> ADP + Orthophosphate + 10-Formyltetrahydrofolate (R00943, EC 6.3.4.3). Catalysed by formate--tetrahydrofolate ligase: fhs (BRW83_0560).

Methionine degradation (module M00035, partly present)
1. L-Methionine => S-Adenosyl-L-methionine. Orthophosphate + Diphosphate + S-Adenosyl-L-methionine <=> ATP + L-Methionine + H2O (R00177, EC 2.5.1.6). Catalysed by S-adenosylmethionine synthetase: metK (BRW83_2217).
2. S-Adenosyl-L-methionine => S-Adenosyl-L-homocysteine. Reaction R04858. No gene is listed for this step.
3. S-Adenosyl-L-homocysteine => L-Homocysteine. S-Adenosyl-L-homocysteine + H2O <=> Adenosine + L-Homocysteine (R00192, EC 3.13.2.1). Catalysed by adenosylhomocysteinase: ahcY (BRW83_0365).
4. L-Serine + L-Homocysteine => L-Cystathionine. Reaction R01290. No gene is listed for this step.

Further reactions
  5-Methyltetrahydrofolate <=> Tetrahydrofolate. 5-Methyltetrahydrofolate + L-Homocysteine <=> Tetrahydrofolate + L-Methionine (R00946, EC 2.1.1.13). Catalysed by 5-methyltetrahydrofolate--homocysteine methyltransferase: metH (BRW83_0305).
  5,10-Methylenetetrahydrofolate <=> Dihydrofolate. dUMP + 5,10-Methylenetetrahydrofolate <=> Dihydrofolate + dTMP (R02101, EC 2.1.1.45). Catalysed by thymidylate synthase: thyA (BRW83_1705).
  5,10-Methylenetetrahydrofolate => 5-Methyltetrahydrofolate. 5-Methyltetrahydrofolate + NAD+ <=> 5,10-Methylenetetrahydrofolate + NADH + H+ (R07168, EC 1.5.1.54). Catalysed by methylenetetrahydrofolate reductase (NADH): metF (BRW83_0367).
  Folinic acid => 5,10-Methenyltetrahydrofolate. ATP + Folinic acid + H+ <=> ADP + Orthophosphate + 5,10-Methenyltetrahydrofolate (R02301, EC 6.3.3.2). Catalysed by 5-formyltetrahydrofolate cyclo-ligase: BRW83_0169.
  5,10-Methenyltetrahydrofolate => Tetrahydrofolate. 5'-Phosphoribosylglycinamide + 5,10-Methenyltetrahydrofolate + H2O <=> 5'-Phosphoribosyl-N-formylglycinamide + Tetrahydrofolate (R04326, EC 2.1.2.2). Catalysed by phosphoribosylglycinamide formyltransferase 1: purN (BRW83_1103).
  10-Formyltetrahydrofolate <=> Tetrahydrofolate. 10-Formyltetrahydrofolate + 5'-Phosphoribosylglycinamide <=> Tetrahydrofolate + 5'-Phosphoribosyl-N-formylglycinamide (R04325, EC 2.1.2.2). Catalysed by phosphoribosylglycinamide formyltransferase 1: purN.
  10-Formyltetrahydrofolate <=> Tetrahydrofolate. 10-Formyltetrahydrofolate + 1-(5'-Phosphoribosyl)-5-amino-4-imidazolecarboxamide <=> Tetrahydrofolate + 1-(5'-Phosphoribosyl)-5-formamido-4-imidazolecarboxamide (R04560, EC 2.1.2.3). Catalysed by phosphoribosylaminoimidazolecarboxamide formyltransferase / IMP cyclohydrolase: purH (BRW83_0645).

Other genes on the map
  lpdA (BRW83_0482): Dihydrolipoyl dehydrogenase [K00382; EC 1.8.1.4]
  lpd (BRW83_1791): Dihydrolipoyl dehydrogenase [K00382; EC 1.8.1.4]

Modules complete in this genome
  C1-unit interconversion, prokaryotes (M00140)
